Gut microbiome atlas model msp_1146: Glutathione metabolism
Organism: unclassified Clostridiales 1 (metagenomic species pangenome msp_1146)
5 reactions.
The model file names no subsystems; reactions are grouped by the subsystem or pathway that their identifiers have in BiGG, VMH, KEGG or MetaCyc, so a group may be only a fragment of its pathway.

1. Isocitrate:NADP+ oxidoreductase (decarboxylating), EC 1.1.1.42
   NADP + Isocitrate => NADPH + CO2 + 2-Oxoglutarate  (cytosol)

2. glutathione hydralase (periplasmic), EC 2.3.2.2, 3.4.11.4
   H2O + GSH <=> L-Glutamate + Cys-Gly  (cytosol)

3. membrane alanyl aminopeptidase, EC 3.4.11.2, 3.4.11.1, 3.4.11.23, 3.4.13.3
   H2O + Cys-Gly <=> Glycine + L-Cysteine  (cytosol)

4. 2'-deoxyribonucleoside-diphosphate:tryparedoxin-disulfide, EC 1.17.4.1
   H2O + 2'-Deoxyribonucleoside diphosphate + Tryparedoxin disulfide => 2 H+ + Ribonucleoside diphosphate + Tryparedoxin  (cytosol)

5. 2'-deoxyribonucleoside-diphosphate:trypanothione-disulfide, EC 1.17.4.1
   TSH + Ribonucleoside diphosphate => H2O + TSST + 2'-Deoxyribonucleoside diphosphate  (cytosol)